Alanine biosynthesis III

Organism: Chondrus crispus
Source: Plant Reactome R-CCR-1119319; GO: alanine biosynthetic process (GO:0006523)

Inferred computationally, by protein orthology, from the curated rice pathway; names of forms and residue numbers follow that pathway's proteins.

Part of: Amino acid biosynthesis

Steps (the source gives no order):

1. Conversion of L-Cys to L-Ala
Equation: a protein L-cysteine + L-Cys => L-Ala + a protein-S-sulfanylcysteine
Compartment: mitochondrial matrix
Catalyst: CHC_T00009510001, cysteine desulfurase activity (EC 2.8.1.7)
Where:
  L-Cys = L-cysteine zwitterion
  L-Ala = L-alanine zwitterion

2. protein L-cysteine+ free L-cysteine->protein-S-sulfanylcysteine+L-alanine plastidic
Equation: a protein L-cysteine + L-Cys => a protein-S-sulfanylcysteine + L-Ala
Compartment: plastid stroma
Catalyst: CHC_T00000657001, cysteine desulfurase activity (EC 2.8.1.7)

Genes (2): CHC_T00000657001, CHC_T00009510001